Organism: Solanum lycopersicum
Source: MapMan bin assignment (PLAZA 5.0)

Genes assigned to this bin (1):
- LOC101265052 (eyes absent homolog)

MapMan bin: Protein modification > phosphorylation > protein aspartate phosphatase superfamily > phosphatase (EYA)
Identifier: 18.4.26.2
Parent bin: Protein modification > phosphorylation > protein aspartate phosphatase superfamily
